# Fatty acid degradation - Flavobacteriaceae bacterium AU392
KEGG pathway fbq00071
Organism: Flavobacteriaceae bacterium AU392 (Prokaryotes > Bacteria > Bacteroidota > unclassified Flavobacteriaceae)
The steps and any description are KEGG's general ones. This genome's genes are matched to them by orthology.
Class: Metabolism > Lipid metabolism

[Reactions]
* (S)-3-Hydroxyhexadecanoyl-CoA <=> 3-Oxopalmitoyl-CoA. (S)-3-Hydroxyhexadecanoyl-CoA + NAD+ <=> 3-Oxopalmitoyl-CoA + NADH + H+ (R04737, EC 1.1.1.35). Catalysed by 3-hydroxyacyl-CoA dehydrogenase: D1817_07025.
* 3-Oxopalmitoyl-CoA <=> Tetradecanoyl-CoA + Acetyl-CoA. Tetradecanoyl-CoA + Acetyl-CoA <=> CoA + 3-Oxopalmitoyl-CoA (R03991, EC 2.3.1.16). Catalysed by acetyl-CoA acyltransferase: D1817_07020.
* (S)-3-Hydroxytetradecanoyl-CoA <=> 3-Oxotetradecanoyl-CoA. (S)-3-Hydroxytetradecanoyl-CoA + NAD+ <=> 3-Oxotetradecanoyl-CoA + NADH (R04739, EC 1.1.1.35). Catalysed by 3-hydroxyacyl-CoA dehydrogenase: D1817_07025.
* 3-Oxotetradecanoyl-CoA <=> Lauroyl-CoA + Acetyl-CoA. Lauroyl-CoA + Acetyl-CoA <=> CoA + 3-Oxotetradecanoyl-CoA (R03858, EC 2.3.1.16). Catalysed by acetyl-CoA acyltransferase: D1817_07020.
* (S)-3-Hydroxydodecanoyl-CoA <=> 3-Oxododecanoyl-CoA. (S)-3-Hydroxydodecanoyl-CoA + NAD+ <=> 3-Oxododecanoyl-CoA + NADH + H+ (R04741, EC 1.1.1.35). Catalysed by 3-hydroxyacyl-CoA dehydrogenase: D1817_07025.
* 3-Oxododecanoyl-CoA <=> Decanoyl-CoA + Acetyl-CoA. Decanoyl-CoA + Acetyl-CoA <=> CoA + 3-Oxododecanoyl-CoA (R04742, EC 2.3.1.16). Catalysed by acetyl-CoA acyltransferase: D1817_07020.
* (S)-Hydroxydecanoyl-CoA <=> 3-Oxodecanoyl-CoA. (S)-Hydroxydecanoyl-CoA + NAD+ <=> 3-Oxodecanoyl-CoA + NADH + H+ (R04743, EC 1.1.1.35). Catalysed by 3-hydroxyacyl-CoA dehydrogenase: D1817_07025.
* 3-Oxodecanoyl-CoA <=> Octanoyl-CoA + Acetyl-CoA. Octanoyl-CoA + Acetyl-CoA <=> CoA + 3-Oxodecanoyl-CoA (R03778, EC 2.3.1.16). Catalysed by acetyl-CoA acyltransferase: D1817_07020.
* (S)-3-Hydroxyoctanoyl-CoA <=> 3-Oxooctanoyl-CoA. (S)-3-Hydroxyoctanoyl-CoA + NAD+ <=> 3-Oxooctanoyl-CoA + NADH + H+ (R04745, EC 1.1.1.35). Catalysed by 3-hydroxyacyl-CoA dehydrogenase: D1817_07025.
* 3-Oxooctanoyl-CoA <=> Hexanoyl-CoA + Acetyl-CoA. Hexanoyl-CoA + Acetyl-CoA <=> CoA + 3-Oxooctanoyl-CoA (R04747, EC 2.3.1.16). Catalysed by acetyl-CoA acyltransferase: D1817_07020.
* (S)-Hydroxyhexanoyl-CoA <=> 3-Oxohexanoyl-CoA. (S)-Hydroxyhexanoyl-CoA + NAD+ <=> 3-Oxohexanoyl-CoA + NADH + H+ (R04748, EC 1.1.1.35). Catalysed by 3-hydroxyacyl-CoA dehydrogenase: D1817_07025.
* 3-Oxohexanoyl-CoA <=> Butanoyl-CoA + Acetyl-CoA. Acetyl-CoA + Butanoyl-CoA <=> CoA + 3-Oxohexanoyl-CoA (R01177, EC 2.3.1.16, 2.3.1.9). Catalysed by acetyl-CoA C-acetyltransferase: D1817_09745; acetyl-CoA acyltransferase: D1817_07020.
* (S)-3-Hydroxybutanoyl-CoA <=> Acetoacetyl-CoA. (S)-3-Hydroxybutanoyl-CoA + NAD+ <=> Acetoacetyl-CoA + NADH + H+ (R01975, EC 1.1.1.35). Catalysed by 3-hydroxyacyl-CoA dehydrogenase: D1817_07025.
* Acetoacetyl-CoA <=> Acetyl-CoA. 2 Acetyl-CoA <=> CoA + Acetoacetyl-CoA (R00238, EC 2.3.1.16, 2.3.1.9). Catalysed by acetyl-CoA C-acetyltransferase: D1817_09745; acetyl-CoA acyltransferase: D1817_07020.
* Hexadecanoic acid <=> Palmitoyl-CoA. ATP + Hexadecanoic acid + CoA <=> AMP + Palmitoyl-CoA + Diphosphate (R01280, EC 6.2.1.3). Catalysed by long-chain-fatty-acid---CoA ligase: D1817_07035.
* Glutaryl-CoA => Crotonoyl-CoA. Glutaryl-CoA + FAD <=> FADH2 + Crotonoyl-CoA + CO2 (R02487, EC 1.3.8.6). Catalysed by glutaryl-CoA dehydrogenase: D1817_00235.
* Primary alcohol <=> Aldehyde. Primary alcohol + NAD+ <=> Aldehyde + NADH + H+ (R00623, EC 1.1.1.1). Catalysed by alcohol dehydrogenase, propanol-preferring: D1817_04575.
* Aldehyde <=> Fatty acid. Aldehyde + NAD+ + H2O <=> Fatty acid + NADH + H+ (R00631, EC 1.2.1.3). Catalysed by aldehyde dehydrogenase (NAD+): D1817_08140.

[Modules complete in this genome]
* beta-Oxidation, acyl-CoA synthesis (M00086)
